Pathway: Pyruvate metabolism - Glutamicibacter creatinolyticus
KEGG pathway gcr00620
Organism: Glutamicibacter creatinolyticus (Prokaryotes > Bacteria > Actinomycetota > Glutamicibacter)
Derived from the reference map by orthology, which does not show that the pathway is active here.
Class: Metabolism > Carbohydrate metabolism

## Pyruvate oxidation, pyruvate => acetyl-CoA (module M00307, complete in this genome)
1. Pyruvate + Thiamin diphosphate => 2-(alpha-Hydroxyethyl)thiamine diphosphate. Pyruvate + Thiamin diphosphate <=> 2-(alpha-Hydroxyethyl)thiamine diphosphate + CO2 (R00014, EC 1.2.4.1). Catalysed by pyruvate dehydrogenase E1 component: GcLGCM259_1303.
2. 2-(alpha-Hydroxyethyl)thiamine diphosphate + Enzyme N6-(lipoyl)lysine <=> [Dihydrolipoyllysine-residue acetyltransferase] S-acetyldihydrolipoyllysine + Thiamin diphosphate (R03270, EC 1.2.4.1). Catalysed by pyruvate dehydrogenase E1 component: GcLGCM259_1303.
3. [Dihydrolipoyllysine-residue acetyltransferase] S-acetyldihydrolipoyllysine <=> Acetyl-CoA + Enzyme N6-(dihydrolipoyl)lysine. Acetyl-CoA + Enzyme N6-(dihydrolipoyl)lysine <=> CoA + [Dihydrolipoyllysine-residue acetyltransferase] S-acetyldihydrolipoyllysine (R02569, EC 2.3.1.12). Catalysed by pyruvate dehydrogenase E2 component (dihydrolipoyllysine-residue acetyltransferase): dlaT (GcLGCM259_1816).
* Alternative to steps 1-3: Pyruvate => Acetyl-CoA. Pyruvate + CoA + NAD+ <=> Acetyl-CoA + CO2 + NADH + H+ (R00209, EC 1.2.1.104). Catalysed by pyruvate dehydrogenase E1 component: GcLGCM259_1303; dihydrolipoyl dehydrogenase: lpdA (GcLGCM259_1815); pyruvate dehydrogenase E2 component (dihydrolipoyllysine-residue acetyltransferase): dlaT.
4. Enzyme N6-(dihydrolipoyl)lysine <=> Enzyme N6-(lipoyl)lysine. Enzyme N6-(dihydrolipoyl)lysine + NAD+ <=> Enzyme N6-(lipoyl)lysine + NADH + H+ (R07618, EC 1.8.1.4). Catalysed by dihydrolipoyl dehydrogenase: lpdA.

## Further reactions
* Acetyl-CoA <=> Acetyl phosphate. Acetyl-CoA + Orthophosphate <=> CoA + Acetyl phosphate (R00230, EC 2.3.1.8). Catalysed by phosphotransacetylase: GcLGCM259_0292.
* Phosphoenolpyruvate => Pyruvate. ATP + Pyruvate <=> ADP + Phosphoenolpyruvate (R00200, EC 2.7.1.40). Catalysed by pyruvate kinase: pyk (GcLGCM259_1717).
* Acetate <=> Acetyl adenylate. ATP + Acetate <=> Diphosphate + Acetyl adenylate (R00316, EC 6.2.1.1). Catalysed by acetyl-CoA synthetase: acs (GcLGCM259_0223), GcLGCM259_1263, GcLGCM259_1265, GcLGCM259_2237.
* Acetyl adenylate <=> Acetyl-CoA. Acetyl adenylate + CoA <=> AMP + Acetyl-CoA (R00236, EC 6.2.1.1). Catalysed by acetyl-CoA synthetase: acs, GcLGCM259_1263, GcLGCM259_1265, GcLGCM259_2237.
* Acetyl-CoA => Acetoacetyl-CoA. 2 Acetyl-CoA <=> CoA + Acetoacetyl-CoA (R00238, EC 2.3.1.9). Catalysed by acetyl-CoA C-acetyltransferase: GcLGCM259_1273, GcLGCM259_1390, GcLGCM259_1653, GcLGCM259_2093, GcLGCM259_2503, GcLGCM259_2623.
* Acetyl-CoA => (S)-Malate. (S)-Malate + CoA <=> Acetyl-CoA + H2O + Glyoxylate (R00472, EC 2.3.3.9). Catalysed by malate synthase: GcLGCM259_0285, GcLGCM259_2807.
* (S)-Malate <=> Pyruvate. (S)-Malate + NAD+ <=> Pyruvate + CO2 + NADH + H+ (R00214, EC 1.1.1.38). Catalysed by malate dehydrogenase (oxaloacetate-decarboxylating): GcLGCM259_2449, GcLGCM259_2806.
* Pyruvate => Oxaloacetate. ATP + Pyruvate + HCO3- <=> ADP + Orthophosphate + Oxaloacetate (R00344, EC 6.4.1.1). Catalysed by pyruvate carboxylase: GcLGCM259_0979.
* Pyruvate => Acetate. Pyruvate + Ubiquinone + H2O <=> Acetate + Ubiquinol + CO2 (R03145, EC 1.2.5.1). Catalysed by pyruvate dehydrogenase (quinone): GcLGCM259_1556, GcLGCM259_2688, ydaP (GcLGCM259_2888).
* Acetate <=> Acetyl-CoA. Succinyl-CoA + Acetate <=> Acetyl-CoA + Succinate (R10343, EC 2.8.3.18). Catalysed by succinyl-CoA:acetate CoA-transferase: GcLGCM259_2933.
* Acetyl-CoA => Malonyl-CoA. ATP + Acetyl-CoA + HCO3- <=> ADP + Orthophosphate + Malonyl-CoA (R00742, EC 6.4.1.2). Catalysed by acetyl-CoA/propionyl-CoA/long-chain acyl-CoA carboxylase, biotin carboxylase, biotin carboxyl carrier protein: GcLGCM259_0659.
* Acetyl-CoA => alpha-Isopropylmalate. alpha-Isopropylmalate + CoA <=> Acetyl-CoA + 3-Methyl-2-oxobutanoic acid + H2O (R01213, EC 2.3.3.13). Catalysed by 2-isopropylmalate synthase: GcLGCM259_1450.
* (R)-Lactate => Pyruvate. (R)-Lactate + Acceptor <=> Pyruvate + Reduced acceptor (R00297, EC 1.1.99.6). Catalysed by D-lactate dehydrogenase: GcLGCM259_0138.
* Phosphoenolpyruvate => Pyruvate. Nucleoside triphosphate + Pyruvate <=> NDP + Phosphoenolpyruvate (R02320, EC 2.7.1.40). Catalysed by pyruvate kinase: pyk.
* Oxaloacetate <=> Phosphoenolpyruvate. GTP + Oxaloacetate <=> GDP + Phosphoenolpyruvate + CO2 (R00431, EC 4.1.1.32). Catalysed by phosphoenolpyruvate carboxykinase (GTP): pckG (GcLGCM259_0386).
* Oxaloacetate <=> Phosphoenolpyruvate. ITP + Oxaloacetate <=> IDP + Phosphoenolpyruvate + CO2 (R00726, EC 4.1.1.32). Catalysed by phosphoenolpyruvate carboxykinase (GTP): pckG.
* (S)-Malate <=> Fumarate. (S)-Malate <=> Fumarate + H2O (R01082, EC 4.2.1.2). Catalysed by fumarate hydratase, class I: fumA (GcLGCM259_2286); fumarate hydratase, class II: aspA_1 (GcLGCM259_0605).
* (S)-Malate <=> Oxaloacetate. (S)-Malate + FAD <=> Oxaloacetate + FADH2 (R01257, EC 1.1.5.4). Catalysed by malate dehydrogenase (quinone): mqo (GcLGCM259_1130).
* (S)-Lactate => Pyruvate. (S)-Lactate + 2 Ferricytochrome c <=> Pyruvate + 2 Ferrocytochrome c + 2 H+ (R00196, EC 1.1.2.3). Catalysed by L-lactate dehydrogenase (cytochrome): GcLGCM259_2614.
* Acetaldehyde <=> Acetate. Acetaldehyde + NAD+ + H2O <=> Acetate + NADH + H+ (R00710, EC 1.2.1.3). Catalysed by aldehyde dehydrogenase (NAD+): alkH (GcLGCM259_0055), GcLGCM259_0579.
* Acetaldehyde <=> Acetate. Acetaldehyde + NADP+ + H2O <=> Acetate + NADPH + H+ (R00711, EC 1.2.1.-). Catalysed by aldehyde dehydrogenase: GcLGCM259_0130.
* Ethanol <=> Acetaldehyde. Ethanol + NAD+ <=> Acetaldehyde + NADH + H+ (R00754, EC 1.1.1.1). Catalysed by alcohol dehydrogenase, propanol-preferring: GcLGCM259_0131.

## Other genes on the map
* GcLGCM259_0144: Zn-dependent hydrolase

## Modules complete in this genome
* Pyruvate oxidation, pyruvate => acetyl-CoA (M00307)
